Glycerophospholipid metabolism in Erythrobacter mangrovi

Class: Membrane lipid metabolism. Proteins placed by automatic annotation (unreviewed entries).

Member: glycerol-3-phosphate dehydrogenase [NAD(P)(+)] (EC 1.1.1.94); glycerol-3-phosphate dehydrogenase (NAD(+)) (EC 1.1.1.8). Genes: gpsA (HQR01_14410, A0A7D4C6K0)
  sn-glycerol 3-phosphate + NAD(+) = dihydroxyacetone phosphate + NADH + H(+) [RHEA:11092]
  sn-glycerol 3-phosphate + NADP(+) = dihydroxyacetone phosphate + NADPH + H(+) [RHEA:11096]
